Organism: Olea europaea
Source: MapMan bin assignment (PLAZA 5.0)

Genes assigned to this bin (5):
Oeu062396.1, Oeu037153.1, Oeu050444.4, Oeu013961.2, Oeu054845.1

MapMan bin: Cellular respiration > tricarboxylic acid cycle > succinate dehydrogenase complex > components > iron-sulphur component SDH2
Identifier: 2.3.6.1.2
Parent bin: Cellular respiration > tricarboxylic acid cycle > succinate dehydrogenase complex > components
